Phosphatidylethanolamine biosynthesis in Arenibacter palladensis

Class: Phospholipid metabolism. Proteins placed by automatic annotation (unreviewed entries).

Sub-pathway: phosphatidylethanolamine from CDP-diacylglycerol
Step 2 of 2: phosphatidylserine decarboxylase (EC 4.1.1.65). Genes: psd (SAMN03080594_10668, A0A1M5DFS2)
  a 1,2-diacyl-sn-glycero-3-phospho-L-serine + H(+) = a 1,2-diacyl-sn-glycero-3-phosphoethanolamine + CO2 [RHEA:20828]
